Ascorbate and aldarate metabolism - Halioglobus maricola
KEGG pathway halc00053
Organism: Halioglobus maricola (Prokaryotes > Bacteria > other Gammaproteobacteria > Halioglobus)
Genes are placed on KEGG's reference pathway by orthology. The organism may not use every step.
Class: Metabolism > Carbohydrate metabolism

UDP-GlcA/GalA biosynthesis, UDP-Glc => UDP-GlcA => UDP-GalA (module M00999, complete in this genome)
Step 1: UDP-glucose => UDP-glucuronate. UDP-glucose + H2O + 2 NAD+ <=> UDP-glucuronate + 2 NADH + 2 H+ (R00286, EC 1.1.1.22). Catalysed by UDPglucose 6-dehydrogenase: EY643_06030.
Step 2: UDP-glucuronate <=> UDP-D-galacturonate (R01385, EC 5.1.3.6). Catalysed by UDP-glucuronate 4-epimerase: EY643_02625.

Further reactions
D-Glucuronolactone <=> D-Glucarate. D-Glucuronolactone + NAD+ + 2 H2O <=> D-Glucarate + NADH + H+ (R02957, EC 1.2.1.3). Catalysed by aldehyde dehydrogenase (NAD+): EY643_05570, EY643_12590.
2,5-Dioxopentanoate <=> 2-Oxoglutarate. 2,5-Dioxopentanoate + NADP+ + H2O <=> 2-Oxoglutarate + NADPH + H+ (R00264, EC 1.2.1.26, 1.2.1.3). Catalysed by aldehyde dehydrogenase (NAD+): EY643_05570, EY643_12590; 2,5-dioxopentanoate dehydrogenase: EY643_11955.

Modules complete in this genome
UDP-GlcA/GalA biosynthesis, UDP-Glc => UDP-GlcA => UDP-GalA (M00999)
